Pantothenate and CoA biosynthesis in Aspergillus sclerotiicarbonarius CBS 121057
Subsystem of Aspergillus_sclerotiicarbonarius_cbs_121057_gca_003184635.Aspscle1-O--99.81223132091849 (zoey-rw/soil_microbe_GEMs), a genome-scale metabolic model of Aspergillus sclerotiicarbonarius CBS 121057. It holds 5 reactions and 4 genes.
The model file names no subsystems; reactions are grouped by the subsystem or pathway that their identifiers have in BiGG, VMH, KEGG or MetaCyc, so a group may be only a fragment of its pathway.

- ATP(4-) + (R)-pantothenate → (R)-4'-phosphonatopantothenate(3-) + ADP(3-) + H+ in the cytosol. ATP:pantothenate 4'-phosphotransferase (2.7.1.33), encoded by PYI02515.
- (R)-4'-phosphonatopantothenate(3-) + CTP(4-) + L-cysteine zwitterion → N-[(R)-4-phosphonatopantothenoyl]-L-cysteinate(3-) + CMP(2-) + H+ + diphosphate(3-) in the cytosol. (R)-4'-phosphopantothenate:L-cysteine ligase (6.3.2.5), no gene assigned.
- N-[(R)-4-phosphonatopantothenoyl]-L-cysteinate(3-) + H+ → carbon dioxide + D-pantetheine 4'-phosphate(2-) in the cytosol. N-[(R)-4'-Phosphopantothenoyl]-L-cysteine carboxy-lyase (4.1.1.36), encoded by PYI10388.
- ATP(4-) + H+ + D-pantetheine 4'-phosphate(2-) → 3'-dephospho-CoA(2-) + diphosphate(3-) in the cytosol. ATP:pantetheine-4'-phosphate adenylyltransferase (2.7.7.3), encoded by PYI04054.
- ATP(4-) + 3'-dephospho-CoA(2-) → ADP(3-) + coenzyme A(4-) + H+ in the cytosol. ATP:dephospho-CoA 3'-phosphotransferase (2.7.1.24), encoded by PYI01143.

Genes: PYI01143, PYI02515, PYI04054, PYI10388